Organism: Solanum tuberosum
Source: MapMan bin assignment (PLAZA 5.0)

Genes assigned to this bin (1):
- LOC102579438 (lipase-like PAD4)

MapMan bin: External stimuli response > pathogen > effector-triggered immunity (ETI) network > EDS1-PAD4/SAG101 signalling heterodimers > component PAD4
Identifier: 26.9.2.4.2
Parent bin: External stimuli response > pathogen > effector-triggered immunity (ETI) network > EDS1-PAD4/SAG101 signalling heterodimers
